EMBL GEMs Microbulbifer thermotolerans DAU221: Transport, Outer Membrane
Organism: Microbulbifer thermotolerans DAU221
24 reactions and 14 genes.
The model file names no subsystems; reactions are grouped by the subsystem or pathway that their identifiers have in BiGG, VMH, KEGG or MetaCyc, so a group may be only a fragment of its pathway.

reaction | equation | compartment | EC | gene rule | PMID
3MBtex: 3-methylbutanoic acid transport via diffusion (extracellular to periplasm) | 3-Methylbutanoic acid [extracellular space] <-> 3-Methylbutanoic acid [periplasm] | several | - | A3224_RS14190 [WP_067156005_1] | -
4HBALDtex: 4-hydroxybenzaldehyde transport via diffusion (extracellular to periplasm) | 4-Hydroxybenzaldehyde [extracellular space] <-> 4-Hydroxybenzaldehyde [periplasm] | several | - | A3224_RS14190 [WP_067156005_1] | -
ASO4tex: Arsenate transporter (extracellular to periplasm) | Arsenate [extracellular space] <-> Arsenate [periplasm] | several | - | A3224_RS14190 [WP_067156005_1] | -
BTOHtex: Butanol transport via diffusion (extracellular to periplasm) | Butanol [extracellular space] <-> Butanol [periplasm] | several | - | A3224_RS14190 [WP_067156005_1] | -
BZALtex: Benzaldehyde transport via diffusion (Extra-organism to periplasm) | Benzaldehyde [periplasm] <-> Benzaldehyde [extracellular space] | several | - | A3224_RS14190 [WP_067156005_1] | -
CHOLS_ex: CHOLS LPAREN ex RPAREN | Choline sulfate [extracellular space] <-> Choline sulfate [periplasm] | several | - | cysM [WP_067152711_1] | -
DDCAtexi: Fatty acid (dodecanoate) transport via facilitated irreversible diffusion (extracellular to periplasm) | Dodecanoate (n-C12:0) [extracellular space] -> Dodecanoate (n-C12:0) [periplasm] | several | - | WP_067152981.1 or A3224_RS10755 [WP_067154316_1] | -
FEENTERtonex: Fe-enterobactin transport via ton system (extracellular) | Fe-enterobactin [extracellular space] + H+ [periplasm] -> H+ [cytosol] + Fe-enterobactin [periplasm] | several | - | tolQ [WP_067151494_1] and tolR [WP_067151496_1] and WP_067154566.1 and WP_067155902.1 | -
GUAtex: Guanine transport via diffusion (extracellular to periplasm) | Guanine [extracellular space] <-> Guanine [periplasm] | several | - | A3224_RS14190 [WP_067156005_1] | -
HDCAtexi: Hexadecanoate transport via facilitated irreversible diffusion (extracellular to periplasm) | Hexadecanoate (n-C16:0) [extracellular space] -> Hexadecanoate (n-C16:0) [periplasm] | several | - | WP_067152981.1 or A3224_RS10755 [WP_067154316_1] | -
HDCEAtexi: Hexadecenoate transport via facilitated irreversible diffusion (extracellular to periplasm) | Hexadecenoate (n-C16:1) [extracellular space] -> Hexadecenoate (n-C16:1) [periplasm] | several | - | WP_067152981.1 or A3224_RS10755 [WP_067154316_1] | -
HPAtex: 4-hydroxyphenylacetate transport via diffusion (extracellular to periplasm) | 4-Hydroxyphenylacetate [extracellular space] <-> 4-Hydroxyphenylacetate [periplasm] | several | - | WP_067158047.1 | -
OCDCAtexi: Octadecanoate transport via facilitated irreversible diffusion (extracellular to periplasm) | Octadecanoate (n-C18:0) [extracellular space] -> Octadecanoate (n-C18:0) [periplasm] | several | - | WP_067152981.1 or A3224_RS10755 [WP_067154316_1] | -
OCDCEAtexi: Octadecenoate (n-C18:1) transport via facilitated irreversible diffusion (extracellular to periplasm) | Octadecenoate (n-C18:1) [extracellular space] -> Octadecenoate (n-C18:1) [periplasm] | several | - | WP_067152981.1 or A3224_RS10755 [WP_067154316_1] | -
OXFOtex: Oxalate:Formate antiporter (extracellular to periplasm) | Oxalate [extracellular space] <-> Oxalate [periplasm] | several | - | A3224_RS14190 [WP_067156005_1] | -
PPOHtex: Propanol transport via diffusion (extracellular to periplasm) | 1-Propanol [extracellular space] <-> 1-Propanol [periplasm] | several | - | A3224_RS14190 [WP_067156005_1] | -
SALCHS4FEtonex: Salmochelin S4 Fe III transport via ton system extracellular | H+ [periplasm] + Salmochelin-S4-Fe-III [extracellular space] -> H+ [cytosol] + Salmochelin-S4-Fe-III [periplasm] | several | - | (tolQ [WP_067151494_1] and tolR [WP_067151496_1] and A3224_RS04030 [WP_067151835_1] and WP_067155902.1) or (tolQ [WP_067151494_1] and tolR [WP_067151496_1] and WP_067154566.1 and WP_067155902.1) or (tolQ [WP_067151494_1] and tolR [WP_067151496_1] and WP_067155902.1 and A3224_RS14765 [WP_067156342_1]) | -
TOLtex: Toluene  outer membrane porin transport | Toluene [extracellular space] <-> Toluene [periplasm] | several | - | A3224_RS14190 [WP_067156005_1] | -
TTDCAtexi: Tetradecanoate transport via facilitated irreversible diffusion (extracellular to periplasm) | Tetradecanoate (n-C14:0) [extracellular space] -> Tetradecanoate (n-C14:0) [periplasm] | several | - | WP_067152981.1 or A3224_RS10755 [WP_067154316_1] | -
TTDCEAtexi: Tetradecenoate transport via facilitated irreversible diffusion (extracellular to periplasm) | Tetradecenoate (n-C14:1) [extracellular space] -> Tetradecenoate (n-C14:1) [periplasm] | several | - | WP_067152981.1 or A3224_RS10755 [WP_067154316_1] | -
NOVBCNtex: Novobiocin transport via diffusion (extracellular to periplasm) | Novobiocin [extracellular space] <-> Novobiocin [periplasm] | several | - | none (spontaneous) | -
NOVBCNtpp: Novobiocin transport via TolC system | H+ [periplasm] + Novobiocin [periplasm] -> H+ [cytosol] + Novobiocin [extracellular space] | several | - | A3224_RS08230 [WP_067153324_1] and A3224_RS08235 [WP_067153326_1] and A3224_RS13900 [WP_067155851_1] | -
RFAMPtex: Rifampin transport via diffusion (extracellular to periplasm) | Rifampin [extracellular space] <-> Rifampin [periplasm] | several | - | none (spontaneous) | -
RFAMPtpp: Rifampin transport via TolC system | H+ [periplasm] + Rifampin [periplasm] -> H+ [cytosol] + Rifampin [extracellular space] | several | - | A3224_RS08230 [WP_067153324_1] and A3224_RS08235 [WP_067153326_1] and A3224_RS13900 [WP_067155851_1] | -